# Secondary metabolism > terpenoids > mevalonate pathway > 3-hydroxy-3-methylglutaryl-CoA reductase

Organism: Zostera marina
Source: MapMan bin assignment (PLAZA 5.0)

Genes assigned to this bin (1):
- Zosma01g39740

Identifier: 9.1.1.3
Parent bin: Secondary metabolism > terpenoids > mevalonate pathway
